Lj0g3v0342589 targets
Lotus japonicus, PlantRegMap

Method: promoter motif matches that lie in conserved elements or pass the FunTFBS conservation filter

Targets with a functional binding site (FunTFBS) (10):
Lj3g3v1113620, Lj0g3v0314129, Lj2g3v2877220, Lj2g3v0914890, Lj0g3v0243119, Lj2g3v0592870, Lj5g3v1601930, Lj0g3v0260179, Lj0g3v0190569, Lj1g3v0084940

Targets with a motif in a conserved element (120):
Lj0g3v0326609, Lj0g3v0354309, Lj5g3v2100770, Lj0g3v0340809, Lj0g3v0302749, Lj2g3v1892040, Lj0g3v0288979, Lj1g3v1943910, Lj0g3v0330019, Lj0g3v0360929, Lj0g3v0298059, Lj1g3v2072080, Lj1g3v2265060, Lj0g3v0353979, Lj0g3v0012659, Lj0g3v0361609, Lj0g3v0068309, Lj0g3v0335749, Lj1g3v1207850, Lj0g3v0013779, Lj2g3v0893300, Lj1g3v0414800, Lj0g3v0340799, Lj0g3v0051139, Lj0g3v0305789,
Lj0g3v0356499, Lj0g3v0103399, Lj4g3v2002980, Lj0g3v0307779, Lj5g3v0404850, Ljchlorog3v0013110, Lj0g3v0336099, Lj0g3v0361049, Lj0g3v0256799, Lj2g3v2315030, Lj1g3v3964530, Lj0g3v0343119, Lj1g3v4830140, Lj0g3v0303249, Lj1g3v3330240, Lj0g3v0323189, Lj0g3v0107799, Lj1g3v3218010, Ljchlorog3v0013080, Lj2g3v2997230, Lj0g3v0322359, Lj3g3v3085630, Lj0g3v0352379, Lj0g3v0355939, Lj0g3v0320159,
Lj0g3v0328349, Lj6g3v0842480, Lj2g3v1484020, Lj4g3v0962250, Lj0g3v0256779, Lj0g3v0336399, Lj0g3v0019299, Lj0g3v0296859, Lj0g3v0320069, Lj0g3v0362399, Lj0g3v0345669, Lj2g3v1734630, Lj1g3v3964520, Lj0g3v0252419, Lj0g3v0361599, Lj0g3v0319259, Lj1g3v2052990, Lj1g3v4012770, Lj5g3v0707730, Lj0g3v0352759, Lj0g3v0356819, Lj0g3v0288969, Lj0g3v0102809, Lj4g3v1332680, Lj0g3v0348249,
Lj2g3v3102780, Lj1g3v1787440, Lj0g3v0324219, Lj0g3v0148779, Lj3g3v2330770, Lj0g3v0357819, Lj6g3v0842470, Lj0g3v0336429, Ljchlorog3v0013590, Lj0g3v0290239, Lj0g3v0055359, Lj4g3v0962270, Lj0g3v0330149, Lj0g3v0068319, Lj1g3v3477220, Lj0g3v0068299, Lj1g3v0416200, Lj1g3v0487830, Lj0g3v0314789, Lj2g3v1659240, Lj1g3v0411530, Lj0g3v0336419, Lj1g3v4604360, Ljchlorog3v0013140, Lj4g3v0962260,
Lj0g3v0361059, Lj0g3v0321989, Lj0g3v0321279, Lj0g3v0290289, Lj5g3v2027310, Lj5g3v2100780, Lj1g3v4591220, Lj0g3v0051089, Lj0g3v0349259, Lj0g3v0338449, Lj0g3v0170729, Lj0g3v0312159, Lj0g3v0347429, Lj0g3v0252409, Lj0g3v0113739, Lj1g3v2072070, Ljchlorog3v0013550, Lj0g3v0300839, Lj1g3v1943890, Lj0g3v0303589
